Pathway: Vitamin B6 metabolism - Serratia inhibens
KEGG pathway sply00750
Organism: Serratia inhibens (Prokaryotes > Bacteria > Enterobacteria > Serratia)
Derived from the reference map by orthology, which does not show that the pathway is active here.
Class: Metabolism > Metabolism of cofactors and vitamins

[Pyridoxal phosphate biosynthesis, erythrose-4P => pyridoxal-P (module M00124, complete in this genome)]
(1) D-Erythrose 4-phosphate <=> 4-Phospho-D-erythronate. D-Erythrose 4-phosphate + NAD+ + H2O <=> 4-Phospho-D-erythronate + NADH + H+ (R01825, EC 1.2.1.72). Catalysed by D-erythrose 4-phosphate dehydrogenase: epd (Q5A_020935).
(2) 4-Phospho-D-erythronate <=> 2-Oxo-3-hydroxy-4-phosphobutanoate. 4-Phospho-D-erythronate + NAD+ <=> 2-Oxo-3-hydroxy-4-phosphobutanoate + NADH + H+ (R04210, EC 1.1.1.290). Catalysed by erythronate-4-phosphate dehydrogenase: pdxB (Q5A_017650).
(3) 2-Oxo-3-hydroxy-4-phosphobutanoate <=> O-Phospho-4-hydroxy-L-threonine. O-Phospho-4-hydroxy-L-threonine + 2-Oxoglutarate <=> 2-Oxo-3-hydroxy-4-phosphobutanoate + L-Glutamate (R05085, EC 2.6.1.52). Catalysed by phosphoserine aminotransferase: serC (Q5A_008475).
(4) O-Phospho-4-hydroxy-L-threonine => 2-Amino-3-oxo-4-phosphonooxybutyrate. O-Phospho-4-hydroxy-L-threonine + NAD+ <=> 2-Amino-3-oxo-4-phosphonooxybutyrate + NADH + H+ (R05681, EC 1.1.1.262). Catalysed by 4-hydroxythreonine-4-phosphate dehydrogenase: pdxA (Q5A_003120).
(5) 2-Amino-3-oxo-4-phosphonooxybutyrate => 3-Amino-2-oxopropyl phosphate. 2-Amino-3-oxo-4-phosphonooxybutyrate <=> 3-Amino-2-oxopropyl phosphate + CO2 (R07406, EC 1.1.1.262). Catalysed by 4-hydroxythreonine-4-phosphate dehydrogenase: pdxA.
(6) 3-Amino-2-oxopropyl phosphate => Pyridoxine phosphate. 3-Amino-2-oxopropyl phosphate + 1-Deoxy-D-xylulose 5-phosphate <=> Pyridoxine phosphate + Orthophosphate + 2 H2O (R05838, EC 2.6.99.2). Catalysed by pyridoxine 5-phosphate synthase: pdxJ (Q5A_019340).
(7) Pyridoxine phosphate => Pyridoxal phosphate. Pyridoxine phosphate + Oxygen <=> Hydrogen peroxide + Pyridoxal phosphate (R00278, EC 1.4.3.5). Catalysed by pyridoxamine 5'-phosphate oxidase: pdxH (Q5A_011315).

[Further reactions]
* O-Phospho-4-hydroxy-L-threonine => 4-Hydroxy-L-threonine. O-Phospho-4-hydroxy-L-threonine + H2O <=> 4-Hydroxy-L-threonine + Orthophosphate (R05086, EC 4.2.3.1). Catalysed by threonine synthase: thrC (Q5A_002940).
* Pyridoxine <=> Pyridoxal. Pyridoxine + NADP+ <=> Pyridoxal + NADPH + H+ (R01708, EC 1.1.1.65). Catalysed by pyridoxine 4-dehydrogenase: ydbC (Q5A_019540).
* Pyridoxal => Pyridoxal phosphate. ATP + Pyridoxal <=> ADP + Pyridoxal phosphate (R00174, EC 2.7.1.35). Catalysed by pyridoxine kinase: pdxK (Q5A_013495), pdxY (Q5A_011350).
* Pyridoxine <=> Pyridoxal. Pyridoxine + Oxygen <=> Pyridoxal + Hydrogen peroxide (R01711, EC 1.4.3.5). Catalysed by pyridoxamine 5'-phosphate oxidase: pdxH.
* Pyridoxine => Pyridoxine phosphate. ATP + Pyridoxine <=> ADP + Pyridoxine phosphate (R01909, EC 2.7.1.35). Catalysed by pyridoxine kinase: pdxK, pdxY.
* Pyridoxamine phosphate => Pyridoxal phosphate. Pyridoxamine phosphate + H2O + Oxygen <=> Pyridoxal phosphate + Ammonia + Hydrogen peroxide (R00277, EC 1.4.3.5). Catalysed by pyridoxamine 5'-phosphate oxidase: pdxH.
* Pyridoxamine <=> Pyridoxal. Pyridoxamine + H2O + Oxygen <=> Pyridoxal + Ammonia + Hydrogen peroxide (R01710, EC 1.4.3.5). Catalysed by pyridoxamine 5'-phosphate oxidase: pdxH.
* Pyridoxamine => Pyridoxamine phosphate. ATP + Pyridoxamine <=> ADP + Pyridoxamine phosphate (R02493, EC 2.7.1.35). Catalysed by pyridoxine kinase: pdxK, pdxY.

[Compounds on the reference map, across all species]
Pyridoxal phosphate; L-Glutamine; D-Ribose 5-phosphate; D-Glyceraldehyde 3-phosphate; Succinate semialdehyde; Pyridoxal; Glycolaldehyde; D-Erythrose 4-phosphate; Pyridoxine; Pyridoxamine; Pyridoxine phosphate; Pyridoxamine phosphate; 4-Pyridoxate; 4-Pyridoxolactone; 2-(Acetamidomethylene)succinate; 3-Hydroxy-2-methylpyridine-5-carboxylate; 4-Phospho-D-erythronate; 2-(Hydroxymethyl)-4-oxobutanoate; 3-Hydroxy-2-methylpyridine-4,5-dicarboxylate; 2-(Hydroxymethyl)-3-(acetamidomethylene)succinate; 3-Hydroxy-4-hydroxymethyl-2-methylpyridine-5-carboxylate; 2-Methyl-3-hydroxy-5-formylpyridine-4-carboxylate; Isopyridoxal; 5-Pyridoxolactone; 2-Oxo-3-hydroxy-4-phosphobutanoate; O-Phospho-4-hydroxy-L-threonine; 4-Hydroxy-L-threonine; 2-Amino-3-oxo-4-phosphonooxybutyrate; 3-Amino-2-oxopropyl phosphate

[Modules complete in this genome]
* Pyridoxal phosphate biosynthesis, erythrose-4P => pyridoxal-P (M00124)

[Related pathways]
* Glycolysis / Gluconeogenesis; Pentose phosphate pathway; Glyoxylate and dicarboxylate metabolism; Butanoate metabolism; Thiamine metabolism
